L-phenylalanine degradation in Flavobacterium fluvii

Class: Amino-acid degradation. Proteins placed by automatic annotation (unreviewed entries).

Other members. Genes: SAMN05443549_102406 (A0A1M5HW97)
